A KEGG organism pathway
Organism: Leptotrichia hofstadii (Prokaryotes > Bacteria > Fusobacteriota > Leptotrichia)
Genes are placed on KEGG's reference pathway by orthology. The organism may not use every step.

Reactions:
* Oxaloacetate + Propanoyl-CoA <=> 2-Methylcitrate. 2-Methylcitrate + CoA <=> Propanoyl-CoA + Oxaloacetate + H2O (R00931, EC 2.3.3.5). Catalysed by 2-methylcitrate synthase: JCM16775_1142.
* (Z)-But-2-ene-1,2,3-tricarboxylate <=> (2S,3R)-3-Hydroxybutane-1,2,3-tricarboxylate. (2S,3R)-3-Hydroxybutane-1,2,3-tricarboxylate <=> (Z)-But-2-ene-1,2,3-tricarboxylate + H2O (R04425, EC 4.2.1.99). Catalysed by aconitate hydratase A / 2-methylisocitrate dehydratase: JCM16775_1140.
* Propanoyl phosphate <=> Propanoyl-CoA. Propanoyl-CoA + Orthophosphate <=> Propanoyl phosphate + CoA (R00921, EC 2.3.1.8). Catalysed by phosphate acetyltransferase: JCM16775_0237; putative phosphotransacetylase: JCM16775_2443.
* 2-Oxobutanoate <=> Propanoyl-CoA. 2-Oxobutanoate + CoA <=> Propanoyl-CoA + Formate (R06987, EC 2.3.1.54). Catalysed by formate C-acetyltransferase: pflB (JCM16775_2143).
* Enzyme N6-(dihydrolipoyl)lysine => Enzyme N6-(lipoyl)lysine. Enzyme N6-(dihydrolipoyl)lysine + NAD+ <=> Enzyme N6-(lipoyl)lysine + NADH + H+ (R07618, EC 1.8.1.4). Catalysed by dihydrolipoyl dehydrogenase: lpdA (JCM16775_0839).
* Propanoate <=> Propanoyl phosphate. ATP + Propanoate <=> ADP + Propanoyl phosphate (R01353, EC 2.7.2.1). Catalysed by acetate kinase: JCM16775_0238.
* Acetyl-CoA => Malonyl-CoA. ATP + Acetyl-CoA + HCO3- <=> ADP + Orthophosphate + Malonyl-CoA (R00742, EC 6.4.1.2). Catalysed by acetyl-CoA carboxylase, biotin carboxylase subunit: JCM16775_2000; acetyl-CoA carboxylase carboxyl transferase subunit alpha: JCM16775_2090; acetyl-CoA carboxylase carboxyl transferase subunit beta: JCM16775_2091; acetyl-CoA carboxylase biotin carboxyl carrier protein: JCM16775_1999, JCM16775_2186.
* Hydroxyacetone => Propane-1,2-diol. Propane-1,2-diol + NAD+ <=> Hydroxyacetone + NADH + H+ (R10717, EC 1.1.1.6). Catalysed by glycerol dehydrogenase: JCM16775_1820.
* Propane-1,2-diol <=> (S)-Lactaldehyde. Propane-1,2-diol + NAD+ <=> (S)-Lactaldehyde + NADH + H+ (R02257, EC 1.1.1.77). Catalysed by lactaldehyde reductase: JCM16775_0670.
* (S)-Lactaldehyde <=> Methylglyoxal. (S)-Lactaldehyde + NAD+ <=> Methylglyoxal + NADH + H+ (R10715, EC 1.1.1.6). Catalysed by glycerol dehydrogenase: JCM16775_1820.

Compounds on the reference map, across all species:
Acetyl-CoA; Oxaloacetate; Succinate; Thiamin diphosphate; Malonyl-CoA; Succinyl-CoA; beta-Alanine; Propanoyl-CoA; 2-Oxobutanoate; Glycerone phosphate; Propanoate; (S)-Lactate; 3-Oxopropanoate; (S)-Lactaldehyde; Propanal; Acrylic acid; Methylglyoxal; Propane-1,2-diol; (S)-Methylmalonyl-CoA; Propynoate; Lactoyl-CoA; Propenoyl-CoA; 3-Hydroxypropanoate; (R)-Methylmalonyl-CoA; Methylmalonate; 2-Methylcitrate; beta-Alanyl-CoA; Propanoyl phosphate; (Z)-But-2-ene-1,2,3-tricarboxylate; (2S,3R)-3-Hydroxybutane-1,2,3-tricarboxylate; Hydroxyacetone; 3-Hydroxypropionyl-CoA; Propane-1-ol; Propionyladenylate; 2-Hydroxybutanoic acid; 3-Oxopropionyl-CoA; (S)-Methylmalonate semialdehyde; Enzyme N6-(lipoyl)lysine; Enzyme N6-(dihydrolipoyl)lysine; 2-(alpha-Hydroxypropyl)thiamine diphosphate; Enzyme N6-(S-propyldihydrolipoyl)lysine; 2-Methyl-trans-aconitate

This pathway is Propanoate metabolism - Leptotrichia hofstadii.
KEGG pathway lhf00640
Class: Metabolism > Carbohydrate metabolism

Related pathways:
* Glycolysis / Gluconeogenesis; Citrate cycle (TCA cycle); Glycine, serine and threonine metabolism; Cysteine and methionine metabolism; Valine, leucine and isoleucine degradation; Pyruvate metabolism; C5-Branched dibasic acid metabolism; Pantothenate and CoA biosynthesis
